One subsystem of phaeogem Ectocarpus subulatus, a genome-scale metabolic model of Ectocarpus subulatus: 3 reactions and 49 genes.

reaction | equation | compartment | EC | gene rule | PMID
ATP:AMP phosphotransferase | ATP + AMP ⇌ 2 ADP | cytosol | - | (EsuBft2380_3) or (EsuBft92_21) or (EsuBft992_5) or (EsuBft435_5) or (EsuBft371_9) or (EsuBft88_50) or (EsuBft404_6) or (EsuBft84_13 and EsuBft84_12) or (EsuBft917_9) or (EsuBft1364_6) or (EsuBft92_22) or (EsuBft404_7) or (EsuBft608_4) or (EsuBft1138_11) or (EsuBft774_6) or (EsuBft562_4) or (EsuBft84_13) or (EsuBft2262_2) or (EsuBft774_7) or (EsuBft84_12) or (EsuBft2329_3) or (EsuBft1042_6) or (EsuBft2329_4) or (EsuBft652_11 and EsuBft652_10) or (EsuBft116_28) or (EsuBft515_5) or (EsuBft280_3 and EsuBft280_4 and EsuBft116_28) or (EsuBft1359_7 and EsuBft1359_6 and EsuBft977_2) or (EsuBft92_23) or (EsuBft992_6) or (EsuBft3245_4) or (EsuBft320_8) or (EsuBft992_7) or (EsuBft2380_4) or (EsuBft320_9) or (EsuBft320_10) or (EsuBft992_8) or (EsuBft320_7) | -
adenylosuccinate synthase | IMP + L-aspartate + GTP → N6-(1,2-dicarboxyethyl)AMP + phosphate + GDP + 2 H+ | cytosol | - | (EsuBft305_17) or (EsuBft463_2) or (EsuBft463_3) or (EsuBft305_18) or (EsuBft463_4) | -
N6-(1,2-Dicarboxyethyl)AMP AMP-lyase | N6-(1,2-dicarboxyethyl)AMP → AMP + fumarate | cytosol | - | (EsuBft1032_6) or (EsuBft59_7 and EsuBft59_6) or (EsuBft59_6) | -

Genes: EsuBft2380_3, EsuBft92_21, EsuBft992_5, EsuBft435_5, EsuBft371_9, EsuBft88_50, EsuBft404_6, EsuBft84_13, EsuBft84_12, EsuBft917_9, EsuBft1364_6, EsuBft92_22, EsuBft404_7, EsuBft608_4, EsuBft1138_11, EsuBft774_6, EsuBft562_4, EsuBft2262_2, EsuBft774_7, EsuBft2329_3, EsuBft1042_6, EsuBft2329_4, EsuBft652_11, EsuBft652_10, EsuBft116_28, EsuBft515_5, EsuBft280_3, EsuBft280_4, EsuBft1359_7, EsuBft1359_6, EsuBft977_2, EsuBft92_23, EsuBft992_6, EsuBft3245_4, EsuBft320_8, EsuBft992_7, EsuBft2380_4, EsuBft320_9, EsuBft320_10, EsuBft992_8, EsuBft320_7, EsuBft305_17, EsuBft463_2, EsuBft463_3, EsuBft305_18, EsuBft463_4, EsuBft1032_6, EsuBft59_7, EsuBft59_6

Subsystem: adenosine ribonucleotides de novo biosynthesis